Organism: Rattus norvegicus

Receptors in cell-cell communication lists:
Itga10: listed by ConnectomeDB2025; inferred from the human pair; PMID 30632962
Itga11: listed by ConnectomeDB2025; inferred from the human pair; PMID 30632962
Itgb1 (Integrin beta-1): listed by ConnectomeDB2025; inferred from the human pair; PMID 30632962

Ligand: Clec11a
Protein name: C-type lectin domain family 11 member A